Adenosylcobalamin biosynthesis in Micromonospora echinospora

Class: Cofactor biosynthesis. Proteins placed by automatic annotation (unreviewed entries).

Sub-pathway: cob(II)yrinate a,c-diamide from precorrin-2 (aerobic route)
Step 9 of 10: hydrogenobyrinic acid a,c-diamide synthase (glutamine-hydrolyzing) (EC 6.3.5.9). Genes: cobB (GA0070618_5099, A0A1C4ZDE2)
  hydrogenobyrinate + 2 L-glutamine + 2 ATP + 2 H2O = hydrogenobyrinate a,c-diamide + 2 L-glutamate + 2 ADP + 2 phosphate + 2 H(+) [RHEA:12544]

Sub-pathway: adenosylcobalamin from cob(II)yrinate a,c-diamide
Step 2 of 7: corrinoid adenosyltransferase (EC 2.5.1.17). Genes: GA0070618_3241 (A0A1C4XQR8)
  2 cob(II)alamin + reduced [electron-transfer flavoprotein] + 2 ATP = 2 adenosylcob(III)alamin + 2 triphosphate + oxidized [electron-transfer flavoprotein] + 3 H(+) [RHEA:28671]
  2 cob(II)yrinate a,c diamide + reduced [electron-transfer flavoprotein] + 2 ATP = 2 adenosylcob(III)yrinate a,c-diamide + 2 triphosphate + oxidized [electron-transfer flavoprotein] + 3 H(+) [RHEA:11528]
Step 5 of 7: adenosylcobinamide-phosphate guanylyltransferase (EC 2.7.7.62); adenosylcobinamide kinase (EC 2.7.1.156). Genes: GA0070618_3778 (A0A1C4YC99)
  adenosylcob(III)inamide phosphate + GTP + H(+) = adenosylcob(III)inamide-GDP + diphosphate [RHEA:22712]
  adenosylcob(III)inamide + GTP = adenosylcob(III)inamide phosphate + GDP + H(+) [RHEA:15765]
  adenosylcob(III)inamide + ATP = adenosylcob(III)inamide phosphate + ADP + H(+) [RHEA:15769]
Step 7 of 7: adenosylcobinamide-GDP ribazoletransferase (EC 2.7.8.26). Genes: cobS (GA0070618_3777, A0A1C4YC89)
  alpha-ribazole + adenosylcob(III)inamide-GDP = adenosylcob(III)alamin + GMP + H(+) [RHEA:16049]
  alpha-ribazole 5'-phosphate + adenosylcob(III)inamide-GDP = adenosylcob(III)alamin 5'-phosphate + GMP + H(+) [RHEA:23560]

Not placed at a step:
Other members. Genes: cobQ (GA0070618_3348, A0A1C4XU32), cobD (GA0070618_3347, A0A1C4XU48), GA0070618_5095 (A0A1C4ZDA2), GA0070618_5096 (A0A1C4ZDB1), cbiN (GA0070618_5753, A0A1C4ZT96), cbiM (GA0070618_5752, A0A1C4ZTF3), GA0070618_5756 (A0A1C4ZTI0), GA0070618_5766 (A0A1C4ZTR4), GA0070618_5765 (A0A1C4ZTR5)
